# Nrip3
Organism: Mus musculus (translated from human by orthology)
Identifier: Q6GQT2

Regulation collected from pathway and interaction resources:
- E2f4 (Transcription factor E2F4) regulates transcription of Nrip3 [HTRIdb; PMID 17531812]
- Binding partners, no direction known: Kash5 [HuRI, IntAct; PMID 25416956, 32296183]